Aromatic Compounds Degradation, B Ketoadipate pathway in Streptomyces scabiei 87 22
Subsystem of EMBL GEMs Streptomyces scabiei 87 22, a genome-scale metabolic model of Streptomyces scabiei 87 22. It holds 11 reactions and 13 genes.
The model file names no subsystems; reactions are grouped by the subsystem or pathway that their identifiers have in BiGG, VMH, KEGG or MetaCyc, so a group may be only a fragment of its pathway.

1. 4 hydroxybenzoate NADPHoxygen oxidoreductase  3 hydroxylating, EC 1.14.13.33
   4-Hydroxybenzoate + H+ + NADPH + O2 -> H2O + NADP+ + 3,4-Dihydroxybenzoate  (cytosol)
   Genes: ACSCB3_RS03070 [WP_037729238_1]

2. Protocatechuate 3 4 dioxygenase, EC 1.13.11.3
   O2 + 3,4-Dihydroxybenzoate -> 2 H+ + Cis,cis-Butadiene-1,2,4-tricarboxylate  (cytosol)
   Genes: pcaH [WP_012999250_1] and WP_012999251.1

3. MUCCY kt, EC 5.5.1.2
   H+ + Cis,cis-Butadiene-1,2,4-tricarboxylate -> 4-Carboxymuconolactone  (cytosol)
   Genes: WP_037728129.1

4. 4CMLCL kt, EC 4.1.1.44
   H+ + 4-Carboxymuconolactone -> CO2 + 5-Oxo-4,5-dihydrofuran-2-acetate  (cytosol)
   Genes: pcaDC [WP_012999669_1]

5. 3-oxoadipate enol-lactone hydrolase, EC 3.1.1.24
   H2O + 5-Oxo-4,5-dihydrofuran-2-acetate -> H+ + 3-Oxoadipate  (cytosol)
   Genes: pcaDC [WP_012999669_1]

6. 3-oxoadipate CoA-transferase, EC 2.8.3.6
   Succinyl-CoA + 3-Oxoadipate -> 3-Oxoadipyl-CoA + Succinate  (cytosol)
   Genes: ACSCB3_RS40695 [WP_012998589_1] and WP_012998590.1

7. Benzoate 1,2-dioxygenase, EC 1.14.12.10
   H+ + NADH + O2 + Benzoate -> NAD+ + Cis-1,2-Dihydroxycyclohexa-3,5-diene-1-carboxylate  (cytosol)

8. 1,2-dihydrodihydroxybenzoate dehydrogenase, EC 1.3.1.25
   NAD+ + Cis-1,2-Dihydroxycyclohexa-3,5-diene-1-carboxylate -> CO2 + NADH + Catechol  (cytosol)
   Genes: WP_012998762.1 or WP_041671249.1

9. Dehydroshikimate dehydratase, EC 4.2.1.118
   3-Dehydroshikimate -> H2O + 3,4-Dihydroxybenzoate  (cytosol)
   Genes: ACSCB3_RS37010 [WP_046773297_1]

10. VanillinNAD oxidoreductase, EC 1.2.1.67
   H2O + NAD+ + Vanillin -> 2 H+ + NADH + Vanillate  (cytosol)
   Genes: ACSCB3_RS39765 [WP_037726739_1]

11. Vanillateoxygen oxidoreductase  demethylating, EC 1.14.13.82
   H+ + NADH + O2 + Vanillate -> Formaldehyde + H2O + NAD+ + 3,4-Dihydroxybenzoate  (cytosol)
   Genes: WP_012999398.1 and ACSCB3_RS37240 [WP_012999400_1]

Genes: ACSCB3_RS40695, WP_012998590.1, pcaDC, ACSCB3_RS03070, WP_012998762.1, WP_041671249.1, ACSCB3_RS37010, WP_037728129.1, pcaH, WP_012999251.1, ACSCB3_RS39765, WP_012999398.1, ACSCB3_RS37240